Lipopolysaccharide biosynthesis in Ideonella livida

Class: Bacterial outer membrane biogenesis. Proteins placed by automatic annotation (unreviewed entries).

Member: 3-deoxy-8-phosphooctulonate synthase (EC 2.5.1.55). Genes: kdsA (G3A44_06385, A0A7C9THX1)
  D-arabinose 5-phosphate + phosphoenolpyruvate + H2O = 3-deoxy-alpha-D-manno-2-octulosonate-8-phosphate + phosphate [RHEA:14053]
